# Pentose and glucuronate interconversions - Dickeya parazeae
KEGG pathway ddc00040
Organism: Dickeya parazeae (Prokaryotes > Bacteria > Enterobacteria > Dickeya)
Genes are placed on KEGG's reference pathway by orthology. The organism may not use every step.
Class: Metabolism > Carbohydrate metabolism

## Glucuronate degradation, glucuronate => pyruvate + glyceraldehyde-3P (module M00061, complete in this genome)
Step 1: D-Glucuronate <=> D-Fructuronate (R01482, EC 5.3.1.12). Catalysed by glucuronate isomerase: Dd586_0555, Dd586_2940.
Step 2: D-Fructuronate <=> D-Mannonate. D-Mannonate + NAD+ <=> D-Fructuronate + NADH + H+ (R02454, EC 1.1.1.57). Catalysed by fructuronate reductase: Dd586_0689, Dd586_2942.
Step 3: D-Mannonate <=> 2-Dehydro-3-deoxy-D-gluconate. D-Mannonate <=> 2-Dehydro-3-deoxy-D-gluconate + H2O (R05606, EC 4.2.1.8). Catalysed by mannonate dehydratase: Dd586_4087; mannonate dehydratase: Dd586_2939.
Step 4: 2-Dehydro-3-deoxy-D-gluconate <=> 2-Dehydro-3-deoxy-6-phospho-D-gluconate. ATP + 2-Dehydro-3-deoxy-D-gluconate <=> ADP + 2-Dehydro-3-deoxy-6-phospho-D-gluconate (R01541, EC 2.7.1.45). Catalysed by 2-dehydro-3-deoxygluconokinase: Dd586_4054.
Step 5: 2-Dehydro-3-deoxy-6-phospho-D-gluconate <=> Pyruvate + D-Glyceraldehyde 3-phosphate. 2-Dehydro-3-deoxy-6-phospho-D-gluconate <=> D-Glyceraldehyde 3-phosphate + Pyruvate (R05605, EC 4.1.2.14). Catalysed by 2-dehydro-3-deoxyphosphogluconate aldolase / (4S)-4-hydroxy-2-oxoglutarate aldolase: Dd586_2186.

## Galacturonate degradation, bacteria, galacturonate => pyruvate + glyceraldehyde-3P (module M00631, complete in this genome)
Step 1: D-Galacturonate <=> D-Tagaturonate (R01983, EC 5.3.1.12). Catalysed by glucuronate isomerase: Dd586_0555, Dd586_2940.
Step 2: D-Tagaturonate => D-Altronate. D-Altronate + NAD+ <=> D-Tagaturonate + NADH + H+ (R02555, EC 1.1.1.58). Catalysed by tagaturonate reductase: Dd586_0556.
Step 3: D-Altronate => 2-Dehydro-3-deoxy-D-gluconate. D-Altronate <=> 2-Dehydro-3-deoxy-D-gluconate + H2O (R01540, EC 4.2.1.7). Catalysed by altronate hydrolase: Dd586_0557.
Step 4: 2-Dehydro-3-deoxy-D-gluconate <=> 2-Dehydro-3-deoxy-6-phospho-D-gluconate. Reaction R01541 (Dd586_4054), as in step 4 of module M00061.
Step 5: 2-Dehydro-3-deoxy-6-phospho-D-gluconate <=> Pyruvate + D-Glyceraldehyde 3-phosphate. Reaction R05605 (Dd586_2186), as in step 5 of module M00061.

## Further reactions
* UDP-glucose <=> UDP-glucuronate. UDP-glucose + H2O + 2 NAD+ <=> UDP-glucuronate + 2 NADH + 2 H+ (R00286, EC 1.1.1.22). Catalysed by UDPglucose 6-dehydrogenase: Dd586_1253.
* D-Xylulose <=> D-Xylulose 5-phosphate. ATP + D-Xylulose <=> ADP + D-Xylulose 5-phosphate (R01639, EC 2.7.1.17). Catalysed by xylulokinase: Dd586_0070.
* Pectin => Pectate. Pectin + n H2O <=> n Methanol + Pectate (R02362, EC 3.1.1.11). Catalysed by pectinesterase: Dd586_3087.
* D-Glucose 1-phosphate => UDP-glucose. UTP + D-Glucose 1-phosphate <=> Diphosphate + UDP-glucose (R00289, EC 2.7.7.9). Catalysed by UTP--glucose-1-phosphate uridylyltransferase: Dd586_1254, Dd586_2147.
* L-Xylulose <=> L-Xylulose 1-phosphate. ATP + L-Xylulose <=> ADP + L-Xylulose 1-phosphate (R01902, EC 2.7.1.5). Catalysed by rhamnulokinase: Dd586_0465.
* L-Xylulose 1-phosphate <=> Glycerone phosphate + Glycolaldehyde (R01785, EC 4.1.2.19). Catalysed by rhamnulose-1-phosphate aldolase: Dd586_0463.
* D-Xylose <=> D-Xylulose (R01432, EC 5.3.1.5). Catalysed by xylose isomerase: Dd586_0071.
* Pectate => 4-(4-Deoxy-alpha-D-gluc-4-enuronosyl)-D-galacturonate. Pectate <=> 4-(4-Deoxy-alpha-D-gluc-4-enuronosyl)-D-galacturonate + Pectate (R02361, EC 4.2.2.2, 4.2.2.9). Catalysed by pectate lyase: Dd586_3083, Dd586_3084, Dd586_3085, Dd586_3788, Dd586_3789; pectate disaccharide-lyase: Dd586_1962; pectate disaccharide-lyase: Dd586_4161.
* 4-(4-Deoxy-alpha-D-gluc-4-enuronosyl)-D-galacturonate => 5-Dehydro-4-deoxy-D-glucuronate. 4-(4-Deoxy-alpha-D-gluc-4-enuronosyl)-D-galacturonate <=> 2 5-Dehydro-4-deoxy-D-glucuronate (R04382, EC 4.2.2.6). Catalysed by oligogalacturonide lyase: Dd586_1940.
* 5-Dehydro-4-deoxy-D-glucuronate <=> (4S)-4,6-Dihydroxy-2,5-dioxohexanoate (R04383, EC 5.3.1.17). Catalysed by 4-deoxy-L-threo-5-hexosulose-uronate ketol-isomerase: Dd586_1964.
* Digalacturonate => 4-Deoxy-L-threo-hex-4-enopyranuronate. Digalacturonate <=> 4-Deoxy-L-threo-hex-4-enopyranuronate + D-Galacturonate (R13198, EC 4.2.2.6). Catalysed by oligogalacturonide lyase: Dd586_1940.
* 4-Deoxy-L-threo-hex-4-enopyranuronate <=> 5-Dehydro-4-deoxy-D-glucuronate (R13196, EC 4.2.99.25). Catalysed by unsaturated pyranuronate lyase: Dd586_1965.
* 2-Dehydro-3-deoxy-D-gluconate <=> (4S)-4,6-Dihydroxy-2,5-dioxohexanoate. 2-Dehydro-3-deoxy-D-gluconate + NAD+ <=> (4S)-4,6-Dihydroxy-2,5-dioxohexanoate + NADH + H+ (R01542, EC 1.1.1.127). Catalysed by 2-dehydro-3-deoxy-D-gluconate 5-dehydrogenase: Dd586_1963.
* D-Ribulose 5-phosphate <=> D-Xylulose 5-phosphate (R01529, EC 5.1.3.1). Catalysed by ribulose-phosphate 3-epimerase: Dd586_3797.
* D-Ribulose <=> D-Ribulose 5-phosphate. ATP + D-Ribulose <=> ADP + D-Ribulose 5-phosphate (R01526, EC 2.7.1.16, 2.7.1.47). Catalysed by L-ribulokinase: Dd586_2095; D-ribulokinase: Dd586_4083.
* L-Arabinose <=> L-Ribulose (R01761, EC 5.3.1.4). Catalysed by L-arabinose isomerase: Dd586_2096.
* L-Ribulose <=> L-Ribulose 5-phosphate. ATP + L-Ribulose <=> ADP + L-Ribulose 5-phosphate (R02439, EC 2.7.1.16). Catalysed by L-ribulokinase: Dd586_2095.
* L-Ribulose 5-phosphate <=> D-Xylulose 5-phosphate (R05850, EC 5.1.3.4). Catalysed by L-ribulose-5-phosphate 4-epimerase: Dd586_1690.

## Modules complete in this genome
* Glucuronate degradation, glucuronate => pyruvate + glyceraldehyde-3P (M00061)
* Galacturonate degradation, bacteria, galacturonate => pyruvate + glyceraldehyde-3P (M00631)
